L-leucine biosynthesis in Desmonostoc muscorum LEGE 12446

Class: Amino-acid biosynthesis. Proteins placed by automatic annotation (unreviewed entries).

Sub-pathway: L-leucine from 3-methyl-2-oxobutanoate
Step 1 of 4: 2-isopropylmalate synthase (EC 2.3.3.13). Genes: leuA (IQ276_07415, A0A8J6ZJ67), leuA (IQ276_18335, A0A8J7AEZ4)
  3-methyl-2-oxobutanoate + acetyl-CoA + H2O = (2S)-2-isopropylmalate + CoA + H(+) [RHEA:21524]
Step 2 of 4: 3-isopropylmalate dehydratase (EC 4.2.1.33). Genes: leuC (IQ276_18365, A0A8J7ACR6), leuD (IQ276_24165, A0A8J7AGS5)
  (2R,3S)-3-isopropylmalate = (2S)-2-isopropylmalate [RHEA:32287]
Step 3 of 4: 3-isopropylmalate dehydrogenase (EC 1.1.1.85). Genes: IQ276_05180 (A0A8J7CZL5), leuB (IQ276_06195, A0A8J7D967)
  (2R,3S)-3-isopropylmalate + NAD(+) = 4-methyl-2-oxopentanoate + CO2 + NADH [RHEA:32271]
